One subsystem of EMBL GEMs Pseudohongiella spirulinae KCTC 32221, a genome-scale metabolic model of Pseudohongiella spirulinae KCTC 32221: 13 reactions and 12 genes.
The model file names no subsystems; reactions are grouped by the subsystem or pathway that their identifiers have in BiGG, VMH, KEGG or MetaCyc, so a group may be only a fragment of its pathway.

reaction | equation | compartment | EC | gene rule | PMID
Homoserine O trans acetylase | Acetyl-CoA + L-Homoserine <=> CoA + O Acetyl L homoserine | cytosol | 2.3.1.31 | WP_058022422.1 or WP_058023291.1 or (WP_058020375.1 and WP_058020376.1) | -
O acetylhomoserine  thiol  lyase | Hydrogen sulfide + O Acetyl L homoserine => Acetate + H+ + L-Homocysteine | cytosol | 2.5.1.49 | WP_058020550.1 or WP_058022422.1 | -
Adenosylhomocysteinase | S-Adenosyl-L-homocysteine + H2O <=> Adenosine + L-Homocysteine | cytosol | 3.3.1.1 | WP_058020316.1 | -
Methionine synthase | 5-Methyltetrahydrofolate + L-Homocysteine => H+ + L-Methionine + 5,6,7,8-Tetrahydrofolate | cytosol | 2.1.1.13 | WP_058023201.1 | -
Methionine adenosyltransferase | ATP + H2O + L-Methionine => S-Adenosyl-L-methionine + Phosphate + Diphosphate | cytosol | 2.5.1.6 | WP_058020317.1 | -
Cytosine 5 methyltransferase | S-Adenosyl-L-methionine + Cytosine <=> S-Adenosyl-L-homocysteine + H+ + 5-Methylcytosine | cytosol | 2.1.1.37 | - | -
Methionine oxidation (spontaneous) | Hydrogen peroxide + L-Methionine => H2O + L-Methionine Sulfoxide | cytosol | - | none (spontaneous) | -
L-methionine-S-oxide reductase | L-Methionine Sulfoxide + Reduced thioredoxin => H2O + L-Methionine + Oxidized thioredoxin | cytosol | 1.8.4.14 | (WP_058020620.1 and WP_058021877.1) or (WP_058021877.1 and WP_058023015.1) | -
Methionine oxidation 2 (spontaneous) | Hydrogen peroxide + L-Methionine => H2O + L-methionine-R-sulfoxide | cytosol | - | none (spontaneous) | -
L-methionine-R-sulfoxide reductase | L-methionine-R-sulfoxide + Reduced thioredoxin => H2O + L-Methionine + Oxidized thioredoxin | cytosol | 1.8.4.14 | (WP_058020620.1 and WP_058021561.1) or (WP_058021561.1 and WP_058023015.1) | -
METS | 5-Methyltetrahydrofolate + L-Homocysteine => L-Methionine + 5,6,7,8-Tetrahydrofolate | cytosol | 2.1.1.13 | WP_058023201.1 | -
Homoserine O-succinyltransferase | L-Homoserine + Succinyl-CoA => CoA + O-Succinyl-L-homoserine | cytosol | 2.3.1.46 | - | -
O-succinylhomoserine lyase (H2S) | Hydrogen sulfide + O-Succinyl-L-homoserine => H+ + L-Homocysteine + Succinate | cytosol | 2.5.1.48 | WP_058022422.1 | -

Subsystem: Methionine Metabolism